Lyases: carbon-nitrogen lyases (EC 4.3) in the metabolic network rhea_BIFLO of Bifidobacterium longum (strain NCC 2705)

- 4-hydroxy-tetrahydrodipicolinate synthase: (2S,4S)-4-hydroxy-2,3,4,5-tetrahydrodipicolinate + H(+) + H2O <=> pyruvate + L-aspartate 4-semialdehyde [generic compartment 1]. Genes: BL1193. EC 4.3.3.7
- argininosuccinate lyase: H(+) + fumarate + L-arginine <=> Argininosuccinic acid [generic compartment 1]. Genes: BL1057. EC 4.3.2.1
- imidazole glycerol-phosphate synthase: 5-amino-1-(5-phospho-beta-D-ribosyl)imidazole-4-carboxamide + D-erythro-1-(imidazol-4-yl)glycerol 3-phosphate + H(+) + L-glutamate <=> 5-[(5-phospho-1-deoxy-D-ribulos-1-ylimino)methylamino]-1-(5-phospho-beta-D-ribosyl)imidazole-4-carboxamide + L-glutamine [generic compartment 1]. Genes: BL1299 or BL0685. EC 4.3.2.10
- pyridoxal 5'-phosphate synthase (glutamine hydrolyzing): aldehydo-D-ribose 5-phosphate + D-glyceraldehyde 3-phosphate + L-glutamine <=> pyridoxal 5'-phosphate + H(+) + L-glutamate + phosphate + 3 H2O [generic compartment 1]. Genes: BL1145 or BL1146. EC 4.3.3.6
